Polyketide sugar unit biosynthesis - Pantoea alfalfae
KEGG pathway palf00523
Organism: Pantoea alfalfae (Prokaryotes > Bacteria > Enterobacteria > Pantoea)
The steps and any description are KEGG's general ones. This genome's genes are matched to them by orthology.
Class: Metabolism > Metabolism of terpenoids and polyketides

dTDP-L-Rha biosynthesis, Glc-1P => dTDP-L-Rha (module M00793, complete in this genome):
1. D-Glucose 1-phosphate => dTDP-glucose. dTTP + D-Glucose 1-phosphate <=> Diphosphate + dTDP-glucose (R02328, EC 2.7.7.24). Catalysed by glucose-1-phosphate thymidylyltransferase: rfbA (K6R05_18000), rfbA (K6R05_21975).
2. dTDP-glucose => dTDP-4-oxo-6-deoxy-D-glucose. dTDP-glucose <=> dTDP-4-oxo-6-deoxy-D-glucose + H2O (R06513, EC 4.2.1.46). Catalysed by dTDP-glucose 4,6-dehydratase: rfbB (K6R05_06710), rffG (K6R05_18005).
3. dTDP-4-oxo-6-deoxy-D-glucose <=> dTDP-4-dehydro-beta-L-rhamnose (R06514, EC 5.1.3.13). Catalysed by dTDP-4-dehydrorhamnose 3,5-epimerase: rfbC (K6R05_06725), rfbC (K6R05_21980).
4. dTDP-4-dehydro-beta-L-rhamnose => dTDP-L-rhamnose. dTDP-L-rhamnose + NADP+ <=> dTDP-4-dehydro-beta-L-rhamnose + NADPH + H+ (R02777, EC 1.1.1.133). Catalysed by dTDP-4-dehydrorhamnose reductase: rfbD (K6R05_06715).

Modules complete in this genome:
* dTDP-L-Rha biosynthesis, Glc-1P => dTDP-L-Rha (M00793)
